L-kynurenine degradation in Streptomyces gilvosporeus

Class: Amino-acid degradation. Proteins placed by automatic annotation (unreviewed entries).

Sub-pathway: L-alanine and anthranilate from L-kynurenine
Step 1 of 1: kynureninase (EC 3.7.1.3). Genes: kynU (B1H19_20180, A0A1V0TTL6)
  3-hydroxy-L-kynurenine + H2O = 3-hydroxyanthranilate + L-alanine + H(+) [RHEA:25143]
  L-kynurenine + H2O = anthranilate + L-alanine + H(+) [RHEA:16813]
